Peptidoglycan biosynthesis - Deinococcus radiophilus
KEGG pathway drd00550
Organism: Deinococcus radiophilus (Prokaryotes > Bacteria > Deinococcota > Deinococcus)
The steps and any description are KEGG's general ones. This genome's genes are matched to them by orthology.
Class: Metabolism > Glycan biosynthesis and metabolism

Reactions:
- UDP-N-acetyl-alpha-D-glucosamine => UDP-N-acetyl-3-(1-carboxyvinyl)-D-glucosamine. Phosphoenolpyruvate + UDP-N-acetyl-alpha-D-glucosamine <=> UDP-N-acetyl-3-(1-carboxyvinyl)-D-glucosamine + Orthophosphate (R00660, EC 2.5.1.7). Catalysed by UDP-N-acetylglucosamine 1-carboxyvinyltransferase: murA (LMT64_03050).
- UDP-N-acetyl-3-(1-carboxyvinyl)-D-glucosamine => UDP-N-acetylmuramate. UDP-N-acetylmuramate + NAD+ <=> UDP-N-acetyl-3-(1-carboxyvinyl)-D-glucosamine + NADH + H+ (R03191, EC 1.3.1.98). Catalysed by UDP-N-acetylmuramate dehydrogenase: LMT64_08360.
- UDP-N-acetylmuramate => UDP-N-acetylmuramoyl-L-alanine. ATP + UDP-N-acetylmuramate + L-Alanine <=> ADP + Orthophosphate + UDP-N-acetylmuramoyl-L-alanine (R03193, EC 6.3.2.8). Catalysed by UDP-N-acetylmuramate--alanine ligase: murC (LMT64_08365).
- UDP-N-acetylmuramoyl-L-alanine => UDP-N-acetylmuramoyl-L-alanyl-D-glutamate. ATP + UDP-N-acetylmuramoyl-L-alanine + D-Glutamate <=> ADP + Orthophosphate + UDP-N-acetylmuramoyl-L-alanyl-D-glutamate (R02783, EC 6.3.2.9). Catalysed by UDP-N-acetylmuramoylalanine--D-glutamate ligase: murD (LMT64_05715).
- UDP-N-acetylmuramoyl-L-alanyl-gamma-D-glutamyl-L-lysine + D-Alanyl-D-alanine => UDPMurNAc(oyl-L-Ala-D-gamma-Glu-L-Lys-D-Ala-D-Ala). ATP + UDP-N-acetylmuramoyl-L-alanyl-gamma-D-glutamyl-L-lysine + D-Alanyl-D-alanine <=> ADP + Orthophosphate + UDPMurNAc(oyl-L-Ala-D-gamma-Glu-L-Lys-D-Ala-D-Ala) (R04573, EC 6.3.2.10). Catalysed by UDP-N-acetylmuramoyl-tripeptide--D-alanyl-D-alanine ligase: murF (LMT64_02890).
- UDPMurNAc(oyl-L-Ala-D-gamma-Glu-L-Lys-D-Ala-D-Ala) + di-trans,poly-cis-Undecaprenyl phosphate => MurAc(oyl-L-Ala-D-gamma-Glu-L-Lys-D-Ala-D-Ala)-diphospho-undecaprenol. UDPMurNAc(oyl-L-Ala-D-gamma-Glu-L-Lys-D-Ala-D-Ala) + di-trans,poly-cis-Undecaprenyl phosphate <=> UMP + MurAc(oyl-L-Ala-D-gamma-Glu-L-Lys-D-Ala-D-Ala)-diphospho-undecaprenol (R05629, EC 2.7.8.13). Catalysed by phospho-N-acetylmuramoyl-pentapeptide-transferase: mraY (LMT64_05105).
- MurAc(oyl-L-Ala-D-gamma-Glu-L-Lys-D-Ala-D-Ala)-diphospho-undecaprenol => Undecaprenyl-diphospho-N-acetylmuramoyl-(N-acetylglucosamine)-L-alanyl-gamma-D-glutamyl-L-lysyl-D-alanyl-D-alanine. MurAc(oyl-L-Ala-D-gamma-Glu-L-Lys-D-Ala-D-Ala)-diphospho-undecaprenol + UDP-N-acetyl-alpha-D-glucosamine <=> Undecaprenyl-diphospho-N-acetylmuramoyl-(N-acetylglucosamine)-L-alanyl-gamma-D-glutamyl-L-lysyl-D-alanyl-D-alanine + UDP (R05662, EC 2.4.1.227). Catalysed by UDP-N-acetylglucosamine--N-acetylmuramyl-(pentapeptide) pyrophosphoryl-undecaprenol N-acetylglucosamine transferase: murG (LMT64_08370).
- UDP-N-acetylmuramoyl-L-alanyl-D-glutamate => UDP-N-acetylmuramoyl-L-alanyl-gamma-D-glutamyl-meso-2,6-diaminopimelate. ATP + UDP-N-acetylmuramoyl-L-alanyl-D-glutamate + meso-2,6-Diaminoheptanedioate <=> ADP + Orthophosphate + UDP-N-acetylmuramoyl-L-alanyl-gamma-D-glutamyl-meso-2,6-diaminopimelate (R02788, EC 6.3.2.13). Catalysed by UDP-N-acetylmuramoyl-L-alanyl-D-glutamate--2,6-diaminopimelate ligase: LMT64_10585, murE (LMT64_11030).
- UDP-N-acetylmuramoyl-L-alanyl-gamma-D-glutamyl-meso-2,6-diaminopimelate + D-Alanyl-D-alanine => UDP-N-acetylmuramoyl-L-alanyl-D-glutamyl-6-carboxy-L-lysyl-D-alanyl-D-alanine. ATP + UDP-N-acetylmuramoyl-L-alanyl-gamma-D-glutamyl-meso-2,6-diaminopimelate + D-Alanyl-D-alanine <=> ADP + Orthophosphate + UDP-N-acetylmuramoyl-L-alanyl-D-glutamyl-6-carboxy-L-lysyl-D-alanyl-D-alanine (R04617, EC 6.3.2.10). Catalysed by UDP-N-acetylmuramoyl-tripeptide--D-alanyl-D-alanine ligase: murF.
- UDP-N-acetylmuramoyl-L-alanyl-D-glutamyl-6-carboxy-L-lysyl-D-alanyl-D-alanine + di-trans,poly-cis-Undecaprenyl phosphate => Undecaprenyl-diphospho-N-acetylmuramoyl-L-alanyl-D-glutamyl-meso-2,6-diaminopimeloyl-D-alanyl-D-alanine. UDP-N-acetylmuramoyl-L-alanyl-D-glutamyl-6-carboxy-L-lysyl-D-alanyl-D-alanine + di-trans,poly-cis-Undecaprenyl phosphate <=> UMP + Undecaprenyl-diphospho-N-acetylmuramoyl-L-alanyl-D-glutamyl-meso-2,6-diaminopimeloyl-D-alanyl-D-alanine (R05630, EC 2.7.8.13). Catalysed by phospho-N-acetylmuramoyl-pentapeptide-transferase: mraY.
- Undecaprenyl-diphospho-N-acetylmuramoyl-L-alanyl-D-glutamyl-meso-2,6-diaminopimeloyl-D-alanyl-D-alanine => Undecaprenyl-diphospho-N-acetylmuramoyl-(N-acetylglucosamine)-L-alanyl-D-glutamyl-meso-2,6-diaminopimeloyl-D-alanyl-D-alanine. Undecaprenyl-diphospho-N-acetylmuramoyl-L-alanyl-D-glutamyl-meso-2,6-diaminopimeloyl-D-alanyl-D-alanine + UDP-N-acetyl-alpha-D-glucosamine <=> Undecaprenyl-diphospho-N-acetylmuramoyl-(N-acetylglucosamine)-L-alanyl-D-glutamyl-meso-2,6-diaminopimeloyl-D-alanyl-D-alanine + UDP (R05032, EC 2.4.1.227). Catalysed by UDP-N-acetylglucosamine--N-acetylmuramyl-(pentapeptide) pyrophosphoryl-undecaprenol N-acetylglucosamine transferase: murG.
- UDP-N-acetyl-3-(1-carboxyvinyl)-D-glucosamine => UDP-N-acetylmuramate. UDP-N-acetylmuramate + NADP+ <=> UDP-N-acetyl-3-(1-carboxyvinyl)-D-glucosamine + NADPH + H+ (R03192, EC 1.3.1.98). Catalysed by UDP-N-acetylmuramate dehydrogenase: LMT64_08360.
- D-Alanine <=> D-Alanyl-D-alanine. ATP + 2 D-Alanine <=> ADP + Orthophosphate + D-Alanyl-D-alanine (R01150, EC 6.3.2.4). Catalysed by D-alanine-D-alanine ligase: LMT64_06165.
- di-trans,poly-cis-Undecaprenyl diphosphate => di-trans,poly-cis-Undecaprenyl phosphate. di-trans,poly-cis-Undecaprenyl diphosphate + H2O <=> di-trans,poly-cis-Undecaprenyl phosphate + Orthophosphate (R05627, EC 3.6.1.27). Catalysed by undecaprenyl-diphosphatase: LMT64_12870.

Other genes on the map:
- LMT64_05720: FtsW/RodA/SpoVE family cell cycle protein [K03588; EC 2.4.99.28]
- LMT64_04155: penicillin-binding protein 2 [K03587; EC 3.4.16.4]
- LMT64_09590: D-alanyl-D-alanine carboxypeptidase [K07259; EC 3.4.16.4, 3.4.21.-]
